L-methionine biosynthesis via de novo pathway in Pseudomonas palleroniana

Class: Amino-acid biosynthesis. Proteins placed by automatic annotation (unreviewed entries).

Sub-pathway: L-homoserine from L-aspartate
Step 1 of 3: aspartate kinase (EC 2.7.2.4). Genes: C9383_08395 (A0A1H5MKD8)
  L-aspartate + ATP = 4-phospho-L-aspartate + ADP [RHEA:23776]
Step 2 of 3: aspartate-semialdehyde dehydrogenase (EC 1.2.1.11). Genes: asd (C9383_03515, A0A1H5N8W9)
  L-aspartate 4-semialdehyde + phosphate + NADP(+) = 4-phospho-L-aspartate + NADPH + H(+) [RHEA:24284]
Step 3 of 3: homoserine dehydrogenase (EC 1.1.1.3). Genes: C9383_21110 (A0A1H5M8C4)
  L-homoserine + NAD(+) = L-aspartate 4-semialdehyde + NADH + H(+) [RHEA:15757]

Sub-pathway: O-succinyl-L-homoserine from L-homoserine
Step 1 of 1: homoserine O-succinyltransferase (EC 2.3.1.46). Genes: metXS (C9383_21785, A0A1H5LCH0)
  L-homoserine + succinyl-CoA = O-succinyl-L-homoserine + CoA [RHEA:22008]

Sub-pathway: L-homocysteine from O-succinyl-L-homoserine
Step 1 of 1. Genes: metZ (C9383_03565, A0A1H5N940)
  O-succinyl-L-homoserine + hydrogen sulfide = L-homocysteine + succinate [RHEA:27826]

Sub-pathway: L-methionine from L-homocysteine (MetH route)
Step 1 of 1: methionine synthase (EC 2.1.1.13). Genes: C9383_17820 (A0A1H5P6B8)
  (6S)-5-methyl-5,6,7,8-tetrahydrofolate + L-homocysteine = (6S)-5,6,7,8-tetrahydrofolate + L-methionine [RHEA:11172]

Not placed at a step:
Other members. Genes: C9383_11750 (A0A1H5NZY2)
